Organism: Actinidia chinensis
Source: MapMan bin assignment (PLAZA 5.0)

Genes assigned to this bin (2):
- Actinidia18830
- Actinidia35201

MapMan bin: Amino acid metabolism > biosynthesis > shikimate family > tryptophan > indole-3-glycerol phosphate synthase
Identifier: 4.1.5.3.4
Parent bin: Amino acid metabolism > biosynthesis > shikimate family > tryptophan
